Pathway: Exopolysaccharide biosynthesis - Burkholderia ubonensis
KEGG pathway bub00543
Organism: Burkholderia ubonensis (Prokaryotes > Bacteria > Betaproteobacteria > Burkholderia)
Projected from a reference pathway through KEGG orthologs, so not all of it need apply to this organism.
Class: Metabolism > Glycan biosynthesis and metabolism

Extracellular polysaccharides or exopolysaccharides (EPS) are diverse macromolecules synthesized by microorganisms and secreted into the surrounding environment. Major parts of biofilms for bacterial communities are formed by exopolysaccharides, such as colonic acid, alginate, Psl polysaccharide, poly-N-acetyl-glucosamine and vibrio polysaccharide. Other examples of EPSs include amylovoran and stewartan in plant-pathogenic bacteria, as well as industrially used xanthan.

## Genes
* pgaC (BW23_4899): poly-beta-1,6 N-acetyl-D-glucosamine synthase [K11936; EC 2.4.1.-]
* cysE (BW23_2899): serine O-acetyltransferase [K00640; EC 2.3.1.30]
* BW23_4075: hypothetical protein [K00640; EC 2.3.1.30]
